Glycerophospholipid metabolism in Anaerotruncus colihominis

Class: Membrane lipid metabolism. Proteins placed by automatic annotation (unreviewed entries).

Member: glycerol-3-phosphate dehydrogenase [NAD(P)(+)] (EC 1.1.1.94); glycerol-3-phosphate dehydrogenase (NAD(+)) (EC 1.1.1.8). Genes: gpsA (B5F11_15990, A0A1Y4MGR8), gpsA (D0435_09835, A0A845QLL0)
  sn-glycerol 3-phosphate + NAD(+) = dihydroxyacetone phosphate + NADH + H(+) [RHEA:11092]
  sn-glycerol 3-phosphate + NADP(+) = dihydroxyacetone phosphate + NADPH + H(+) [RHEA:11096]
